Pathway: Ascorbate and aldarate metabolism - Pteropus vampyrus (large flying fox)
KEGG pathway pvp00053
Organism: Pteropus vampyrus (large flying fox) (Eukaryotes > Animals > Mammals > Chiroptera)
Genes are placed on KEGG's reference pathway by orthology. The organism may not use every step.
Class: Metabolism > Carbohydrate metabolism

[Ascorbate biosynthesis, animals, glucose-1P => ascorbate (module M00129, partly present)]
1) D-Glucose 1-phosphate => UDP-glucose. UTP + D-Glucose 1-phosphate <=> Diphosphate + UDP-glucose (R00289, EC 2.7.7.9). Catalysed by UTP--glucose-1-phosphate uridylyltransferase: UGP2 (105306696).
2) UDP-glucose => UDP-glucuronate. UDP-glucose + H2O + 2 NAD+ <=> UDP-glucuronate + 2 NADH + 2 H+ (R00286, EC 1.1.1.22). Catalysed by UDPglucose 6-dehydrogenase: UGDH (105293865).
3) UDP-glucuronate <=> beta-D-Glucuronoside. UDP-glucuronate + ROH <=> UDP + beta-D-Glucuronoside (R01383, EC 2.4.1.17). Catalysed by glucuronosyltransferase: 105292447, 105292448, 105292449, 105311385, 105311387, 105311460, 105311695.
4) beta-D-Glucuronoside => D-Glucuronate. H2O + beta-D-Glucuronoside <=> D-Glucuronate + Alcohol (R01478, EC 3.2.1.31). Catalysed by beta-glucuronidase: GUSB (105296748), 105311411; klotho: KL (105293307).
5) D-Glucuronate <=> L-Gulonate. L-Gulonate + NADP+ <=> D-Glucuronate + NADPH + H+ (R01481, EC 1.1.1.2). Catalysed by alcohol dehydrogenase (NADP+): AKR1A1 (105297132).
6) L-Gulonate <=> L-Gulono-1,4-lactone. L-Gulono-1,4-lactone + H2O <=> L-Gulonate (R02933, EC 3.1.1.17). Catalysed by gluconolactonase: RGN (105305448).
7) L-Gulono-1,4-lactone => Ascorbate. Reaction R03184 then R00647 or R10053. No gene is listed for this step.

[Further reactions]
myo-Inositol => D-Glucuronate. myo-Inositol + Oxygen <=> D-Glucuronate + H2O (R01184, EC 1.13.99.1). Catalysed by inositol oxygenase: MIOX (105308278).
UDP-glucuronate => D-Glucuronate. UDP-glucuronate + H2O <=> UDP + D-Glucuronate (R08615, EC 2.4.1.17). Catalysed by glucuronosyltransferase: 105292447, 105292448, 105292449, 105311385, 105311387, 105311460, 105311695.
D-Glucuronolactone <=> D-Glucarate. D-Glucuronolactone + NAD+ + 2 H2O <=> D-Glucarate + NADH + H+ (R02957, EC 1.2.1.3). Catalysed by aldehyde dehydrogenase (NAD+): ALDH2 (105289228), ALDH3A2 (105291310), ALDH16A1 (105301744), 105310579; aldehyde dehydrogenase family 9 member A1: ALDH9A1 (105301520); aldehyde dehydrogenase family 7 member A1: ALDH7A1 (105290880).
2,5-Dioxopentanoate <=> 2-Oxoglutarate. 2,5-Dioxopentanoate + NADP+ + H2O <=> 2-Oxoglutarate + NADPH + H+ (R00264, EC 1.2.1.3). Catalysed by aldehyde dehydrogenase (NAD+): ALDH2, ALDH3A2, ALDH16A1, 105310579.

[Compounds on the reference map, across all species]
Pyruvate; 2-Oxoglutarate; UDP-glucose; Ascorbate; GDP-mannose; myo-Inositol; UDP-glucuronate; D-Glucuronate; D-Arabinose; D-Xylulose 5-phosphate; L-Arabinose; D-Galacturonate; 2,5-Dioxopentanoate; L-Arabinonate; D-Tagaturonate; UDP-D-galacturonate; 3-Dehydro-L-gulonate; D-Arabinono-1,4-lactone; 5-Dehydro-4-deoxy-D-glucarate; 2-Dehydro-3-deoxy-L-arabinonate; L-Gulonate; D-Glucarate; D-Arabinonate; D-Galactarate; L-Gulono-1,4-lactone; Monodehydroascorbate; L-Ribulose 5-phosphate; L-Arabinono-1,4-lactone; L-Galactono-1,4-lactone; 2-Hydroxy-3-oxopropanoate; Threonate; L-Galactose; GDP-L-galactose; D-Glucuronolactone; beta-D-Glucuronoside; 3-Dehydro-L-threonate; L-xylo-Hexulonolactone; L-Xylulose 5-phosphate; 2-Dehydro-3-deoxy-D-xylonate; 2-Dehydro-3-deoxy-D-glucarate; 1-Phospho-alpha-D-galacturonate; (4R,5S)-4,5,6-Trihydroxy-2,3-dioxohexanoate; D-Glucuronate 1-phosphate; L-Xylonate; L-Lyxonate; Dehydroascorbate; Dehydro-D-arabinono-1,4-lactone; 3-Dehydro-L-gulonate 6-phosphate; L-Gulose; L-Gulose 1-phosphate; GDP-L-gulose; beta-L-Galactose 1-phosphate; L-Galactonate; L-Ascorbate 6-phosphate; D-Galactaro-1,5-lactone; D-Galactaro-1,4-lactone; L-Galactono-1,5-lactone

[Related pathways]
Citrate cycle (TCA cycle); Pentose and glucuronate interconversions; Fructose and mannose metabolism; Amino sugar and nucleotide sugar metabolism; Glyoxylate and dicarboxylate metabolism
